# Steroid hormone biosynthesis - Epinephelus lanceolatus (giant grouper)
KEGG pathway ely00140
Organism: Epinephelus lanceolatus (giant grouper) (Eukaryotes > Animals > Fishes > other Teleostei)
Derived from the reference map by orthology, which does not show that the pathway is active here.
Class: Metabolism > Lipid metabolism

Steroid hormones derived from cholesterol are a class of biologically active compounds in vertebrates. The cholesterol side-chain cleavage enzyme CYP11A1 catalyzes conversion of cholesterol, a C27 compound, to the first C21 steroid, pregnenolone, which is converted by a bifunctional enzyme complex to the gestagen hormone, progesterone. Pregnenolone and progesterone are the starting materials for the three groups of steroids: C21 steroids of glucocorticoids and mineralocorticoids, C19 steroids of androgens, and C18 steroids of estrogens. (i) Progesterone is converted by hydroxylations at carbons 21 and 11 to corticosterone, which is further modified by hydroxylation and oxydoreduction at carbon 18 to yield aldosterone, a mineralcorticoid. Cortisol, the main glucocorticoid, is formed from 17alpha-hydroxyprogesterone with 11-deoxycortisol as an intermediate. (ii) Male hormone testosterone is formed from pregnenolone by two pathways, delta5 pathway via dehydroepiandrosterone and delta4 pathway via androstenedione. The enzyme CYP17A1 is responsible for the 17,20 lyase and 17alpha-hydroxylase activities in respective pathways. (iii) Female hormones estrone and estradiol are formed from testosterone and 4-androstene-3,17-dione by oxidative removal of the C19 methyl group and subsequent aromatization of ring A. In addition to these three groups, recent studies show that there is another group, termed neurosteroids, synthesized in the brain rather than the peripheral endocrine gland.

## Steroid hormone biosynthesis, cholesterol => pregnenolone => progesterone (module M00107, complete in this genome)
1. Cholesterol => 20alpha-Hydroxycholesterol. Cholesterol + Oxygen + 2 H+ + 2 Reduced adrenal ferredoxin <=> 20alpha-Hydroxycholesterol + H2O + 2 Oxidized adrenal ferredoxin (R01454, EC 1.14.15.6). Catalysed by cholesterol monooxygenase (side-chain-cleaving): 117262855.
2. 20alpha-Hydroxycholesterol => 20alpha,22beta-Dihydroxycholesterol. 20alpha-Hydroxycholesterol + Oxygen + 2 Reduced adrenal ferredoxin + 2 H+ <=> 20alpha,22beta-Dihydroxycholesterol + H2O + 2 Oxidized adrenal ferredoxin (R04854, EC 1.14.15.6). Catalysed by cholesterol monooxygenase (side-chain-cleaving): 117262855.
3. From the substrate of step 1: Cholesterol => 22(R)-Hydroxycholesterol. Cholesterol + Oxygen + 2 Reduced adrenal ferredoxin + 2 H+ <=> 22(R)-Hydroxycholesterol + H2O + 2 Oxidized adrenal ferredoxin (R02723, EC 1.14.15.6). Catalysed by cholesterol monooxygenase (side-chain-cleaving): 117262855.
4. 22(R)-Hydroxycholesterol => 20alpha,22beta-Dihydroxycholesterol. 22(R)-Hydroxycholesterol + Oxygen + 2 Reduced adrenal ferredoxin + 2 H+ <=> 20alpha,22beta-Dihydroxycholesterol + H2O + 2 Oxidized adrenal ferredoxin (R04855, EC 1.14.15.6). Catalysed by cholesterol monooxygenase (side-chain-cleaving): 117262855.
5. 20alpha,22beta-Dihydroxycholesterol => Pregnenolone. 20alpha,22beta-Dihydroxycholesterol + Oxygen + 2 Reduced adrenal ferredoxin + 2 H+ <=> 4-Methylpentanal + Pregnenolone + 2 H2O + 2 Oxidized adrenal ferredoxin (R03933, EC 1.14.15.6). Catalysed by cholesterol monooxygenase (side-chain-cleaving): 117262855.
6. Pregnenolone <=> Progesterone. Pregnenolone + NAD+ <=> Progesterone + NADH + H+ (R02216, EC 1.1.1.145, 5.3.3.1). Catalysed by 3beta-hydroxy-Delta5-steroid dehydrogenase / steroid Delta-isomerase: hsd3b1 (117251590).

## C19/C18-Steroid hormone biosynthesis, pregnenolone => androstenedione => estrone (module M00110, complete in this genome)
1. Pregnenolone => 17alpha-Hydroxypregnenolone. Pregnenolone + [Reduced NADPH---hemoprotein reductase] + Oxygen <=> 17alpha-Hydroxypregnenolone + [Oxidized NADPH---hemoprotein reductase] + H2O (R03783, EC 1.14.14.19). Catalysed by steroid 17alpha-monooxygenase / 17alpha-hydroxyprogesterone deacetylase: cyp17a2 (117272651), cyp17a1 (117248465).
2. 17alpha-Hydroxypregnenolone => Dehydroepiandrosterone. 17alpha-Hydroxypregnenolone + [Reduced NADPH---hemoprotein reductase] + Oxygen <=> Dehydroepiandrosterone + Acetate + [Oxidized NADPH---hemoprotein reductase] + H2O (R08517, EC 1.14.14.32). Catalysed by steroid 17alpha-monooxygenase / 17alpha-hydroxyprogesterone deacetylase: cyp17a2, cyp17a1.
3. Dehydroepiandrosterone => Androstenedione. Dehydroepiandrosterone + NAD+ <=> Androstenedione + NADH + H+ (R01837, EC 1.1.1.145, 5.3.3.1). Catalysed by 3beta-hydroxy-Delta5-steroid dehydrogenase / steroid Delta-isomerase: hsd3b1.
4. Androstenedione => 19-Hydroxyandrost-4-ene-3,17-dione. Androstenedione + [Reduced NADPH---hemoprotein reductase] + Oxygen <=> 19-Hydroxyandrost-4-ene-3,17-dione + [Oxidized NADPH---hemoprotein reductase] + H2O (R01840, EC 1.14.14.14). Catalysed by aromatase: cyp19a1a (117258936), cyp19a1b (117261795).
5. 19-Hydroxyandrost-4-ene-3,17-dione => 19-Oxoandrost-4-ene-3,17-dione. 19-Hydroxyandrost-4-ene-3,17-dione + [Reduced NADPH---hemoprotein reductase] + Oxygen <=> 19-Oxoandrost-4-ene-3,17-dione + [Oxidized NADPH---hemoprotein reductase] + 2 H2O (R04759, EC 1.14.14.14). Catalysed by aromatase: cyp19a1a, cyp19a1b.
6. 19-Oxoandrost-4-ene-3,17-dione => Estrone. 19-Oxoandrost-4-ene-3,17-dione + Oxygen + [Reduced NADPH---hemoprotein reductase] <=> Estrone + Formate + [Oxidized NADPH---hemoprotein reductase] + H2O (R02351, EC 1.14.14.14). Catalysed by aromatase: cyp19a1a, cyp19a1b.

## C19-Steroid hormone biosynthesis, pregnenolone => testosterone => dihydrotestosterone (module M00976, complete in this genome)
1. Pregnenolone => 17alpha-Hydroxypregnenolone. Reaction R03783 (cyp17a2, cyp17a1), as in step 1 of module M00110.
2. 17alpha-Hydroxypregnenolone => Dehydroepiandrosterone. Reaction R08517 (cyp17a2, cyp17a1), as in step 2 of module M00110.
3. Dehydroepiandrosterone => Androstenedione. Reaction R01837 (hsd3b1), as in step 3 of module M00110.
4. Androstenedione <=> Testosterone. Testosterone + NAD+ <=> Androstenedione + NADH + H+ (R01836, EC 1.1.1.239). Catalysed by 17beta-estradiol 17-dehydrogenase / 3alpha(17beta)-hydroxysteroid dehydrogenase (NAD+): hsd17b2 (117262723); 17beta-estradiol 17-dehydrogenase / 3alpha(17beta)-hydroxysteroid dehydrogenase (NAD+) / 3-oxoacyl-[acyl-carrier protein] reductase alpha subunit: hsd17b8 (117263188). Alternatively: Testosterone + NADP+ <=> Androstenedione + NADPH + H+ (R01838, EC 1.1.1.64). Catalysed by testosterone 17beta-dehydrogenase (NADP+): hsd17b3 (117252993).
5. Testosterone => Dihydrotestosterone. Dihydrotestosterone + NADP+ <=> Testosterone + NADPH + H+ (R02497, EC 1.3.1.22). Catalysed by 3-oxo-5-alpha-steroid 4-dehydrogenase 1: srd5a1 (117264149); 3-oxo-5-alpha-steroid 4-dehydrogenase 2: srd5a2b (117248635), srd5a2a (117255816); 3-oxo-5-alpha-steroid 4-dehydrogenase 3 / polyprenol reductase: srd5a3 (117253571).

## C21-Steroid hormone biosynthesis, progesterone => cortisol/cortisone (module M00109, complete in this genome)
1. Progesterone => 17alpha-Hydroxyprogesterone. Progesterone + [Reduced NADPH---hemoprotein reductase] + Oxygen <=> 17alpha-Hydroxyprogesterone + [Oxidized NADPH---hemoprotein reductase] + H2O (R02211, EC 1.14.14.19). Catalysed by steroid 17alpha-monooxygenase / 17alpha-hydroxyprogesterone deacetylase: cyp17a2, cyp17a1.
2. 17alpha-Hydroxyprogesterone => 11-Deoxycortisol. 17alpha-Hydroxyprogesterone + [Reduced NADPH---hemoprotein reductase] + Oxygen <=> 11-Deoxycortisol + [Oxidized NADPH---hemoprotein reductase] + H2O (R03326, EC 1.14.14.16). Catalysed by steroid 21-monooxygenase: cyp21a2 (117266380).
3. 11-Deoxycortisol => Cortisol. 11-Deoxycortisol + 2 Reduced ferredoxin + Oxygen + 2 H+ <=> Cortisol + 2 Oxidized ferredoxin + H2O (R02843, EC 1.14.15.4). Catalysed by steroid 11beta-monooxygenase: cyp11c1 (117265363).
4. Cortisol => Cortisone. Cortisol + NAD+ <=> Cortisone + NADH + H+ (R02834, EC 1.1.1.-). Catalysed by corticosteroid 11-beta-dehydrogenase isozyme 2: hsd11b2 (117252875). Alternatively: Cortisol + NADP+ <=> Cortisone + NADPH + H+ (R02836, EC 1.1.1.146). Catalysed by corticosteroid 11-beta-dehydrogenase isozyme 1: hsd11b1la (117254274).

## C19-Steroid hormone biosynthesis (androgen backdoor pathway), pregnenolone => androsterone => dihydrotestosterone (module M00977, partly present)
1. Pregnenolone => 17alpha-Hydroxypregnenolone. Reaction R03783 (cyp17a2, cyp17a1), as in step 1 of module M00110.
2. 17alpha-Hydroxypregnenolone <=> 17alpha-Hydroxyprogesterone. 17alpha-Hydroxypregnenolone + NAD+ <=> 17alpha-Hydroxyprogesterone + NADH + H+ (R03327, EC 1.1.1.145, 5.3.3.1). Catalysed by 3beta-hydroxy-Delta5-steroid dehydrogenase / steroid Delta-isomerase: hsd3b1.
3. 17alpha-Hydroxyprogesterone => 5alpha-Pregnan-17alpha-ol-3,20-dione. 5alpha-Pregnan-17alpha-ol-3,20-dione + NADP+ <=> 17alpha-Hydroxyprogesterone + NADPH + H+ (R13215, EC 1.3.1.22). Catalysed by 3-oxo-5-alpha-steroid 4-dehydrogenase 1: srd5a1.
4. 5alpha-Pregnan-17alpha-ol-3,20-dione => 5alpha-Pregnane-3alpha,17alpha-diol-20-one. Reaction R13216 or R13217. No gene is listed for this step.
5. 5alpha-Pregnane-3alpha,17alpha-diol-20-one => Androsterone. 5alpha-Pregnane-3alpha,17alpha-diol-20-one + [Reduced NADPH---hemoprotein reductase] + Oxygen <=> Androsterone + Acetate + [Oxidized NADPH---hemoprotein reductase] + H2O (R13218, EC 1.14.14.32). Catalysed by steroid 17alpha-monooxygenase / 17alpha-hydroxyprogesterone deacetylase: cyp17a2, cyp17a1.
6. Androsterone => Androstan-3alpha,17beta-diol. Androsterone + NADPH + H+ <=> Androstan-3alpha,17beta-diol + NADP+ (R13219, EC 1.1.1.64). Catalysed by testosterone 17beta-dehydrogenase (NADP+): hsd17b3.
7. Androstan-3alpha,17beta-diol => Dihydrotestosterone. Reaction R04330 or R08963. No gene is listed for this step.

## C21-Steroid hormone biosynthesis, progesterone => corticosterone/aldosterone (module M00108, partly present)
1. Progesterone => 11-Deoxycorticosterone. Progesterone + [Reduced NADPH---hemoprotein reductase] + Oxygen <=> 11-Deoxycorticosterone + [Oxidized NADPH---hemoprotein reductase] + H2O (R02213, EC 1.14.14.16). Catalysed by steroid 21-monooxygenase: cyp21a2.
2. 11-Deoxycorticosterone => Corticosterone. 11-Deoxycorticosterone + 2 Reduced ferredoxin + Oxygen + 2 H+ <=> Corticosterone + 2 Oxidized ferredoxin + H2O (R03851, EC 1.14.15.4). Catalysed by steroid 11beta-monooxygenase: cyp11c1.
3. Corticosterone => 18-Hydroxycorticosterone. Reaction R03262. No gene is listed for this step.
4. 18-Hydroxycorticosterone => Aldosterone. Reaction R03263. No gene is listed for this step.

## Further reactions
Pregnenolone => 21-Hydroxypregnenolone. Pregnenolone + [Reduced NADPH---hemoprotein reductase] + Oxygen <=> 21-Hydroxypregnenolone + [Oxidized NADPH---hemoprotein reductase] + H2O (R03784, EC 1.14.14.16). Catalysed by steroid 21-monooxygenase: cyp21a2.
21-Hydroxypregnenolone => 11-Deoxycorticosterone. 21-Hydroxypregnenolone + NAD+ <=> 11-Deoxycorticosterone + NADH + H+ (R04163, EC 1.1.1.145, 5.3.3.1). Catalysed by 3beta-hydroxy-Delta5-steroid dehydrogenase / steroid Delta-isomerase: hsd3b1.
11-Deoxycorticosterone => 5alpha-Dihydrodeoxycorticosterone. 11-Deoxycorticosterone + NADPH + H+ <=> 5alpha-Dihydrodeoxycorticosterone + NADP+ (R08954, EC 1.3.1.22). Catalysed by 3-oxo-5-alpha-steroid 4-dehydrogenase 1: srd5a1; 3-oxo-5-alpha-steroid 4-dehydrogenase 2: srd5a2b, srd5a2a; 3-oxo-5-alpha-steroid 4-dehydrogenase 3 / polyprenol reductase: srd5a3.
Pregnenolone => 7alpha-Hydroxypregnenolone. Pregnenolone + NADPH + H+ + Oxygen <=> 7alpha-Hydroxypregnenolone + NADP+ + H2O (R08943, EC 1.14.14.29). Catalysed by 25/26-hydroxycholesterol 7alpha-hydroxylase: cyp7b1 (117272492).
Pregnenolone => 3beta-Hydroxypregn-5-en-20-one sulfate. Pregnenolone + 3'-Phosphoadenylyl sulfate <=> 3beta-Hydroxypregn-5-en-20-one sulfate + Adenosine 3',5'-bisphosphate (R08978, EC 2.8.2.2). Catalysed by alcohol sulfotransferase: 117246828, sult2st3 (117265516), 117247673, 117247675.
17alpha-Hydroxypregnenolone => 17alpha,21-Dihydroxypregnenolone. 17alpha-Hydroxypregnenolone + [Reduced NADPH---hemoprotein reductase] + Oxygen <=> 17alpha,21-Dihydroxypregnenolone + [Oxidized NADPH---hemoprotein reductase] + H2O (R04675, EC 1.14.14.16). Catalysed by steroid 21-monooxygenase: cyp21a2.
17alpha,21-Dihydroxypregnenolone => 11-Deoxycortisol. 11-Deoxycortisol + H+ + NADH <=> 17alpha,21-Dihydroxypregnenolone + NAD+ (R04849, EC 1.1.1.145, 5.3.3.1). Catalysed by 3beta-hydroxy-Delta5-steroid dehydrogenase / steroid Delta-isomerase: hsd3b1.
17alpha,21-Dihydroxypregnenolone => 11beta,17alpha,21-Trihydroxypregnenolone. 17alpha,21-Dihydroxypregnenolone + 2 Reduced ferredoxin + Oxygen + 2 H+ <=> 11beta,17alpha,21-Trihydroxypregnenolone + 2 Oxidized ferredoxin + H2O (R04850, EC 1.14.15.4). Catalysed by steroid 11beta-monooxygenase: cyp11c1.
11beta,17alpha,21-Trihydroxypregnenolone => Cortisol. Cortisol + H+ + NADH <=> 11beta,17alpha,21-Trihydroxypregnenolone + NAD+ (R02840, EC 1.1.1.145, 5.3.3.1). Catalysed by 3beta-hydroxy-Delta5-steroid dehydrogenase / steroid Delta-isomerase: hsd3b1.
Cortisol => Dihydrocortisol. Dihydrocortisol + NADP+ <=> Cortisol + NADPH + H+ (R02841, EC 1.3.1.3). Catalysed by 3-oxo-5-beta-steroid 4-dehydrogenase: 117262373, 117248912.
11beta-Hydroxyandrost-4-ene-3,17-dione => Adrenosterone. 11beta-Hydroxyandrost-4-ene-3,17-dione + NADP+ <=> Adrenosterone + NADPH + H+ (R04758, EC 1.1.1.146). Catalysed by corticosteroid 11-beta-dehydrogenase isozyme 1: hsd11b1la.
11beta-Hydroxyandrost-4-ene-3,17-dione => 11beta,17beta-Dihydroxy-4-androsten-3-one. 11beta,17beta-Dihydroxy-4-androsten-3-one + NAD+ <=> 11beta-Hydroxyandrost-4-ene-3,17-dione + NADH + H+ (R08945, EC 1.1.1.62). Catalysed by 17beta-estradiol 17-dehydrogenase: hsd17b1 (117268950); 17beta-estradiol 17-dehydrogenase / very-long-chain 3-oxoacyl-CoA reductase: hsd17b12a (117262158), hsd17b12b (117254100), hsd20b2 (117272257); 17beta-estradiol 17-dehydrogenase / 3alpha(17beta)-hydroxysteroid dehydrogenase (NAD+): hsd17b2; 17beta-estradiol 17-dehydrogenase / 3alpha(17beta)-hydroxysteroid dehydrogenase (NAD+) / 3-oxoacyl-[acyl-carrier protein] reductase alpha subunit: hsd17b8; 17beta-estradiol 17-dehydrogenase / 3beta-hydroxysteroid 3-dehydrogenase: 117271615, hsd17b7 (117253561).
11beta-Hydroxyandrost-4-ene-3,17-dione => 11beta,17beta-Dihydroxy-4-androsten-3-one. 11beta,17beta-Dihydroxy-4-androsten-3-one + NADP+ <=> 11beta-Hydroxyandrost-4-ene-3,17-dione + NADPH + H+ (R08980, EC 1.1.1.62). Catalysed by 17beta-estradiol 17-dehydrogenase: hsd17b1; 17beta-estradiol 17-dehydrogenase / very-long-chain 3-oxoacyl-CoA reductase: hsd17b12a, hsd17b12b, hsd20b2; 17beta-estradiol 17-dehydrogenase / 3alpha(17beta)-hydroxysteroid dehydrogenase (NAD+): hsd17b2; 17beta-estradiol 17-dehydrogenase / 3alpha(17beta)-hydroxysteroid dehydrogenase (NAD+) / 3-oxoacyl-[acyl-carrier protein] reductase alpha subunit: hsd17b8; 17beta-estradiol 17-dehydrogenase / 3beta-hydroxysteroid 3-dehydrogenase: 117271615, hsd17b7.
17alpha-Hydroxyprogesterone => 21-Deoxycortisol. 17alpha-Hydroxyprogesterone + 2 Reduced ferredoxin + Oxygen + 2 H+ <=> 21-Deoxycortisol + 2 Oxidized ferredoxin + H2O (R03329, EC 1.14.15.4). Catalysed by steroid 11beta-monooxygenase: cyp11c1.
21-Deoxycortisol => Cortisol. 21-Deoxycortisol + [Reduced NADPH---hemoprotein reductase] + Oxygen <=> Cortisol + [Oxidized NADPH---hemoprotein reductase] + H2O (R02838, EC 1.14.14.16). Catalysed by steroid 21-monooxygenase: cyp21a2.
21-Deoxycortisol => 11beta-Hydroxyandrost-4-ene-3,17-dione. 21-Deoxycortisol + [Reduced NADPH---hemoprotein reductase] + Oxygen <=> 11beta-Hydroxyandrost-4-ene-3,17-dione + Acetate + [Oxidized NADPH---hemoprotein reductase] + H2O (R13460, EC 1.14.14.32). Catalysed by steroid 17alpha-monooxygenase / 17alpha-hydroxyprogesterone deacetylase: cyp17a2, cyp17a1.
17alpha-Hydroxyprogesterone => Androstenedione. 17alpha-Hydroxyprogesterone + [Reduced NADPH---hemoprotein reductase] + Oxygen <=> Androstenedione + Acetate + [Oxidized NADPH---hemoprotein reductase] + H2O (R08518, EC 1.14.14.32). Catalysed by steroid 17alpha-monooxygenase / 17alpha-hydroxyprogesterone deacetylase: cyp17a2, cyp17a1.
Androstenedione => 5beta-Androstane-3,17-dione. 5beta-Androstane-3,17-dione + NADP+ <=> H+ + NADPH + Androstenedione (R01835, EC 1.3.1.3). Catalysed by 3-oxo-5-beta-steroid 4-dehydrogenase: 117262373, 117248912.
Etiocholanolone => Etiocholan-3alpha-ol-17-one 3-glucuronide. Etiocholanolone + UDP-glucuronate <=> Etiocholan-3alpha-ol-17-one 3-glucuronide + UDP (R04352, EC 2.4.1.17). Catalysed by glucuronosyltransferase: 117262815, 117269264, 117251829, 117269988, 117251992, ugt5d1 (117264091), 117252422, 117252423, 117252424, 117252425, 117252719, 117252720, 117253768, 117253776, 117271876, 117247375, ugt5g1 (117272647), 117267118, 117249239.
Androstenedione => 11beta-Hydroxyandrost-4-ene-3,17-dione. 2 Reduced adrenal ferredoxin + Androstenedione + Oxygen + 2 H+ <=> 11beta-Hydroxyandrost-4-ene-3,17-dione + 2 Oxidized adrenal ferredoxin + H2O (R02725, EC 1.14.15.4). Catalysed by steroid 11beta-monooxygenase: cyp11c1.
Androstenedione => 5alpha-Androstane-3,17-dione. 5alpha-Androstane-3,17-dione + NADP+ <=> Androstenedione + NADPH + H+ (R10242, EC 1.3.1.22). Catalysed by 3-oxo-5-alpha-steroid 4-dehydrogenase 1: srd5a1; 3-oxo-5-alpha-steroid 4-dehydrogenase 2: srd5a2b, srd5a2a; 3-oxo-5-alpha-steroid 4-dehydrogenase 3 / polyprenol reductase: srd5a3.
Androsterone => Androsterone glucuronide. Androsterone + UDP-glucuronate <=> Androsterone glucuronide + UDP (R02478, EC 2.4.1.17). Catalysed by glucuronosyltransferase: 117262815, 117269264, 117251829, 117269988, 117251992, ugt5d1, 117252422, 117252423, 117252424, 117252425, 117252719, 117252720, 117253768, 117253776, 117271876, 117247375, ugt5g1, 117267118, 117249239.
5alpha-Androstane-3,17-dione => Dihydrotestosterone. 5alpha-Androstane-3,17-dione + NADPH + H+ <=> Dihydrotestosterone + NADP+ (R13220, EC 1.1.1.64). Catalysed by testosterone 17beta-dehydrogenase (NADP+): hsd17b3.
Cholesterol => Cholesterol sulfate. Cholesterol + 3'-Phosphoadenylyl sulfate <=> Cholesterol sulfate + Adenosine 3',5'-bisphosphate (R08977, EC 2.8.2.2). Catalysed by alcohol sulfotransferase: 117246828, sult2st3, 117247673, 117247675.
20alpha-Hydroxycholesterol => 17alpha,20alpha-Dihydroxycholesterol. 20alpha-Hydroxycholesterol + [Reduced NADPH---hemoprotein reductase] + Oxygen <=> 17alpha,20alpha-Dihydroxycholesterol + [Oxidized NADPH---hemoprotein reductase] + H2O (R04853, EC 1.14.14.19). Catalysed by steroid 17alpha-monooxygenase / 17alpha-hydroxyprogesterone deacetylase: cyp17a2, cyp17a1.
17alpha,20alpha-Dihydroxycholesterol => 4-Methylpentanal + 17alpha-Hydroxypregnenolone. 17alpha,20alpha-Dihydroxycholesterol + 2 Oxygen + 4 H+ + 4 Reduced adrenal ferredoxin <=> 17alpha-Hydroxypregnenolone + 4-Methylpentanal + 3 H2O + 4 Oxidized adrenal ferredoxin (R04676, EC 1.14.15.6). Catalysed by cholesterol monooxygenase (side-chain-cleaving): 117262855.
Progesterone => 5alpha-Pregnane-3,20-dione. 5alpha-Pregnane-3,20-dione + NADP+ <=> Progesterone + NADPH + H+ (R02208, EC 1.3.1.22). Catalysed by 3-oxo-5-alpha-steroid 4-dehydrogenase 1: srd5a1; 3-oxo-5-alpha-steroid 4-dehydrogenase 2: srd5a2b, srd5a2a; 3-oxo-5-alpha-steroid 4-dehydrogenase 3 / polyprenol reductase: srd5a3.
Allopregnanolone => 5alpha-Pregnane-3alpha,17alpha-diol-20-one. Allopregnanolone + [Reduced NADPH---hemoprotein reductase] + Oxygen <=> 5alpha-Pregnane-3alpha,17alpha-diol-20-one + [Oxidized NADPH---hemoprotein reductase] + H2O (R13213, EC 1.14.14.19). Catalysed by steroid 17alpha-monooxygenase / 17alpha-hydroxyprogesterone deacetylase: cyp17a2, cyp17a1.
5alpha-Pregnane-3,20-dione => 5alpha-Pregnan-17alpha-ol-3,20-dione. 5alpha-Pregnane-3,20-dione + [Reduced NADPH---hemoprotein reductase] + Oxygen <=> 5alpha-Pregnan-17alpha-ol-3,20-dione + [Oxidized NADPH---hemoprotein reductase] + H2O (R13212, EC 1.14.14.19). Catalysed by steroid 17alpha-monooxygenase / 17alpha-hydroxyprogesterone deacetylase: cyp17a2, cyp17a1.
Progesterone <=> 5beta-Pregnane-3,20-dione. 5beta-Pregnane-3,20-dione + Acceptor <=> Progesterone + Reduced acceptor (R02215, EC 1.3.99.6). Catalysed by 3-oxo-5-beta-steroid 4-dehydrogenase: 117262373, 117248912.
Progesterone => 11beta-Hydroxyprogesterone. Progesterone + 2 Reduced ferredoxin + Oxygen + 2 H+ <=> 11beta-Hydroxyprogesterone + 2 Oxidized ferredoxin + H2O (R02218, EC 1.14.15.4). Catalysed by steroid 11beta-monooxygenase: cyp11c1.
11beta-Hydroxyprogesterone => Corticosterone. 11beta-Hydroxyprogesterone + [Reduced NADPH---hemoprotein reductase] + Oxygen <=> Corticosterone + [Oxidized NADPH---hemoprotein reductase] + H2O (R03849, EC 1.14.14.16). Catalysed by steroid 21-monooxygenase: cyp21a2.
Corticosterone => 11-Dehydrocorticosterone. Corticosterone + NAD+ <=> 11-Dehydrocorticosterone + NADH + H+ (R03847, EC 1.1.1.-). Catalysed by corticosteroid 11-beta-dehydrogenase isozyme 2: hsd11b2.
Corticosterone => 11-Dehydrocorticosterone. Corticosterone + NADP+ <=> 11-Dehydrocorticosterone + NADPH + H+ (R03848, EC 1.1.1.146). Catalysed by corticosteroid 11-beta-dehydrogenase isozyme 1: hsd11b1la.
11beta-Hydroxyprogesterone => 21-Deoxycortisol. 21-Deoxycortisol + [Oxidized NADPH---hemoprotein reductase] + H2O <=> 11beta-Hydroxyprogesterone + [Reduced NADPH---hemoprotein reductase] + Oxygen (R04852, EC 1.14.14.19). Catalysed by steroid 17alpha-monooxygenase / 17alpha-hydroxyprogesterone deacetylase: cyp17a2, cyp17a1.
Progesterone => 5beta-Pregnane-3,20-dione. Progesterone + NADPH + H+ <=> 5beta-Pregnane-3,20-dione + NADP+ (R02219, EC 1.3.1.3). Catalysed by 3-oxo-5-beta-steroid 4-dehydrogenase: 117262373, 117248912.
Dehydroepiandrosterone => Dehydroepiandrosterone sulfate. 3'-Phosphoadenylyl sulfate + Dehydroepiandrosterone <=> Adenosine 3',5'-bisphosphate + Dehydroepiandrosterone sulfate (R03405, EC 2.8.2.2). Catalysed by alcohol sulfotransferase: 117246828, sult2st3, 117247673, 117247675.
Androstenediol => Testosterone. Testosterone + H+ + NADH <=> Androstenediol + NAD+ (R02499, EC 1.1.1.145, 5.3.3.1). Catalysed by 3beta-hydroxy-Delta5-steroid dehydrogenase / steroid Delta-isomerase: hsd3b1.
Testosterone => 5beta-Dihydrotestosterone. 5beta-Dihydrotestosterone + NADP+ <=> Testosterone + NADPH + H+ (R02498, EC 1.3.1.3). Catalysed by 3-oxo-5-beta-steroid 4-dehydrogenase: 117262373, 117248912.
Testosterone => 19-Hydroxytestosterone. Testosterone + [Reduced NADPH---hemoprotein reductase] + Oxygen <=> 19-Hydroxytestosterone + [Oxidized NADPH---hemoprotein reductase] + H2O (R02501, EC 1.14.14.14). Catalysed by aromatase: cyp19a1a, cyp19a1b.
19-Hydroxytestosterone => 19-Oxotestosterone. 19-Hydroxytestosterone + [Reduced NADPH---hemoprotein reductase] + Oxygen <=> 19-Oxotestosterone + [Oxidized NADPH---hemoprotein reductase] + 2 H2O (R04761, EC 1.14.14.14). Catalysed by aromatase: cyp19a1a, cyp19a1b.
19-Oxotestosterone => Estradiol-17beta. 19-Oxotestosterone + Oxygen + [Reduced NADPH---hemoprotein reductase] <=> Estradiol-17beta + Formate + [Oxidized NADPH---hemoprotein reductase] + H2O (R03087, EC 1.14.14.14). Catalysed by aromatase: cyp19a1a, cyp19a1b.
Estradiol-17beta <=> Estrone. Estradiol-17beta + NAD+ <=> Estrone + NADH + H+ (R02352, EC 1.1.1.62). Catalysed by 17beta-estradiol 17-dehydrogenase: hsd17b1; 17beta-estradiol 17-dehydrogenase / very-long-chain 3-oxoacyl-CoA reductase: hsd17b12a, hsd17b12b, hsd20b2; 17beta-estradiol 17-dehydrogenase / 3alpha(17beta)-hydroxysteroid dehydrogenase (NAD+): hsd17b2; 17beta-estradiol 17-dehydrogenase / 3alpha(17beta)-hydroxysteroid dehydrogenase (NAD+) / 3-oxoacyl-[acyl-carrier protein] reductase alpha subunit: hsd17b8; 17beta-estradiol 17-dehydrogenase / 3beta-hydroxysteroid 3-dehydrogenase: 117271615, hsd17b7.
2-Hydroxyestrone => 2-Methoxyestrone. 2-Hydroxyestrone + S-Adenosyl-L-methionine <=> 2-Methoxyestrone + S-Adenosyl-L-homocysteine (R04762, EC 2.1.1.6). Catalysed by catechol O-methyltransferase: comtb (117256511), 117256531, tomt (117259388), 117261013.
2-Methoxyestrone => 2-Methoxyestrone 3-glucuronide. 2-Methoxyestrone + UDP-glucuronate <=> 2-Methoxyestrone 3-glucuronide + UDP (R04353, EC 2.4.1.17). Catalysed by glucuronosyltransferase: 117262815, 117269264, 117251829, 117269988, 117251992, ugt5d1, 117252422, 117252423, 117252424, 117252425, 117252719, 117252720, 117253768, 117253776, 117271876, 117247375, ugt5g1, 117267118, 117249239.
Estrone => 16alpha-Hydroxyestrone. Estrone + H+ + Oxygen + NADPH <=> 16alpha-Hydroxyestrone + NADP+ + H2O (R02356, EC 1.14.14.1). Catalysed by cytochrome P450 family 3 subfamily A: 117258895, 117254556, 117254557, 117248526, 117248527, 117248593.
Estrone => Estrone glucuronide. Estrone + UDP-glucuronate <=> Estrone glucuronide + UDP (R02358, EC 2.4.1.17). Catalysed by glucuronosyltransferase: 117262815, 117269264, 117251829, 117269988, 117251992, ugt5d1, 117252422, 117252423, 117252424, 117252425, 117252719, 117252720, 117253768, 117253776, 117271876, 117247375, ugt5g1, 117267118, 117249239.
Estradiol-17beta <=> Estrone. Estradiol-17beta + NADP+ <=> Estrone + NADPH + H+ (R02353, EC 1.1.1.62). Catalysed by 17beta-estradiol 17-dehydrogenase: hsd17b1; 17beta-estradiol 17-dehydrogenase / very-long-chain 3-oxoacyl-CoA reductase: hsd17b12a, hsd17b12b, hsd20b2; 17beta-estradiol 17-dehydrogenase / 3alpha(17beta)-hydroxysteroid dehydrogenase (NAD+): hsd17b2; 17beta-estradiol 17-dehydrogenase / 3alpha(17beta)-hydroxysteroid dehydrogenase (NAD+) / 3-oxoacyl-[acyl-carrier protein] reductase alpha subunit: hsd17b8; 17beta-estradiol 17-dehydrogenase / 3beta-hydroxysteroid 3-dehydrogenase: 117271615, hsd17b7.
Estradiol-17beta => 2-Hydroxyestradiol. Estradiol-17beta + H+ + Oxygen + NADH <=> 2-Hydroxyestradiol + NAD+ + H2O (R03088, EC 1.14.14.1). Catalysed by cytochrome P450 family 1 subfamily B1: cyp1b1 (117248681).
2-Hydroxyestradiol => 2-Methoxy-17beta-estradiol. 2-Hydroxyestradiol + S-Adenosyl-L-methionine <=> 2-Methoxy-17beta-estradiol + S-Adenosyl-L-homocysteine (R04764, EC 2.1.1.6). Catalysed by catechol O-methyltransferase: comtb, 117256531, tomt, 117261013.
2-Methoxy-17beta-estradiol => 2-Methoxy-estradiol-17beta 3-glucuronide. 2-Methoxy-17beta-estradiol + UDP-glucuronate <=> 2-Methoxy-estradiol-17beta 3-glucuronide + UDP (R04354, EC 2.4.1.17). Catalysed by glucuronosyltransferase: 117262815, 117269264, 117251829, 117269988, 117251992, ugt5d1, 117252422, 117252423, 117252424, 117252425, 117252719, 117252720, 117253768, 117253776, 117271876, 117247375, ugt5g1, 117267118, 117249239.
Estriol <=> 16alpha-Hydroxyestrone. Estriol + NAD+ <=> 16alpha-Hydroxyestrone + NADH + H+ (R04681, EC 1.1.1.62). Catalysed by 17beta-estradiol 17-dehydrogenase: hsd17b1; 17beta-estradiol 17-dehydrogenase / very-long-chain 3-oxoacyl-CoA reductase: hsd17b12a, hsd17b12b, hsd20b2; 17beta-estradiol 17-dehydrogenase / 3alpha(17beta)-hydroxysteroid dehydrogenase (NAD+): hsd17b2; 17beta-estradiol 17-dehydrogenase / 3alpha(17beta)-hydroxysteroid dehydrogenase (NAD+) / 3-oxoacyl-[acyl-carrier protein] reductase alpha subunit: hsd17b8; 17beta-estradiol 17-dehydrogenase / 3beta-hydroxysteroid 3-dehydrogenase: 117271615, hsd17b7.
Estriol <=> 16alpha-Hydroxyestrone. Estriol + NADP+ <=> 16alpha-Hydroxyestrone + NADPH + H+ (R04682, EC 1.1.1.62). Catalysed by 17beta-estradiol 17-dehydrogenase: hsd17b1; 17beta-estradiol 17-dehydrogenase / very-long-chain 3-oxoacyl-CoA reductase: hsd17b12a, hsd17b12b, hsd20b2; 17beta-estradiol 17-dehydrogenase / 3alpha(17beta)-hydroxysteroid dehydrogenase (NAD+): hsd17b2; 17beta-estradiol 17-dehydrogenase / 3alpha(17beta)-hydroxysteroid dehydrogenase (NAD+) / 3-oxoacyl-[acyl-carrier protein] reductase alpha subunit: hsd17b8; 17beta-estradiol 17-dehydrogenase / 3beta-hydroxysteroid 3-dehydrogenase: 117271615, hsd17b7.
Estriol => 16-Glucuronide-estriol. UDP-glucuronate + Estriol <=> UDP + 16-Glucuronide-estriol (R04683, EC 2.4.1.17). Catalysed by glucuronosyltransferase: 117262815, 117269264, 117251829, 117269988, 117251992, ugt5d1, 117252422, 117252423, 117252424, 117252425, 117252719, 117252720, 117253768, 117253776, 117271876, 117247375, ugt5g1, 117267118, 117249239.
Estradiol-17beta => 2-Hydroxyestradiol. Estradiol-17beta + H+ + Oxygen + NADPH <=> 2-Hydroxyestradiol + NADP+ + H2O (R03090, EC 1.14.14.1). Catalysed by cytochrome P450 family 1 subfamily B1: cyp1b1.
Estradiol-17beta => Estradiol-17beta 3-glucuronide. Estradiol-17beta + UDP-glucuronate <=> Estradiol-17beta 3-glucuronide + UDP (R03091, EC 2.4.1.17). Catalysed by glucuronosyltransferase: 117262815, 117269264, 117251829, 117269988, 117251992, ugt5d1, 117252422, 117252423, 117252424, 117252425, 117252719, 117252720, 117253768, 117253776, 117271876, 117247375, ugt5g1, 117267118, 117249239.
Testosterone => Testosterone glucuronide. Testosterone + UDP-glucuronate <=> Testosterone glucuronide + UDP (R02502, EC 2.4.1.17). Catalysed by glucuronosyltransferase: 117262815, 117269264, 117251829, 117269988, 117251992, ugt5d1, 117252422, 117252423, 117252424, 117252425, 117252719, 117252720, 117253768, 117253776, 117271876, 117247375, ugt5g1, 117267118, 117249239.
Dehydroepiandrosterone <=> 16alpha-Hydroxydehydroepiandrosterone. Dehydroepiandrosterone + H+ + Oxygen + NADPH <=> 16alpha-Hydroxydehydroepiandrosterone + NADP+ + H2O (R03408, EC 1.14.14.1). Catalysed by cytochrome P450 family 3 subfamily A: 117258895, 117254556, 117254557, 117248526, 117248527, 117248593.
16alpha-Hydroxydehydroepiandrosterone => 16alpha-Hydroxyandrost-4-ene-3,17-dione. 16alpha-Hydroxyandrost-4-ene-3,17-dione + H+ + NADH <=> 16alpha-Hydroxydehydroepiandrosterone + NAD+ (R04678, EC 1.1.1.145, 5.3.3.1). Catalysed by 3beta-hydroxy-Delta5-steroid dehydrogenase / steroid Delta-isomerase: hsd3b1.
Dehydroepiandrosterone => 7alpha-Hydroxydehydroepiandrosterone. Dehydroepiandrosterone + Oxygen + [Reduced NADPH---hemoprotein reductase] <=> 7alpha-Hydroxydehydroepiandrosterone + [Oxidized NADPH---hemoprotein reductase] + H2O (R08961, EC 1.14.14.23). Catalysed by cholesterol 7alpha-monooxygenase: cyp7a1 (117272518).
Aldosterone => 11beta,21-Dihydroxy-3,20-oxo-5beta-pregnan-18-al. 11beta,21-Dihydroxy-3,20-oxo-5beta-pregnan-18-al + NADP+ <=> Aldosterone + NADPH + H+ (R03713, EC 1.3.1.3). Catalysed by 3-oxo-5-beta-steroid 4-dehydrogenase: 117262373, 117248912.
Cortisone => 17alpha,21-Dihydroxy-5beta-pregnane-3,11,20-trione. 17alpha,21-Dihydroxy-5beta-pregnane-3,11,20-trione + NADP+ <=> Cortisone + NADPH + H+ (R02893, EC 1.3.1.3). Catalysed by 3-oxo-5-beta-steroid 4-dehydrogenase: 117262373, 117248912.
Tetrahydrocorticosterone => 3alpha,21-Dihydroxy-5beta-pregnane-11,20-dione. Tetrahydrocorticosterone + NADP+ <=> 3alpha,21-Dihydroxy-5beta-pregnane-11,20-dione + NADPH + H+ (R04840, EC 1.1.1.146). Catalysed by corticosteroid 11-beta-dehydrogenase isozyme 1: hsd11b1la.

## Other genes on the map
117260047: dehydrogenase/reductase SDR family member 11-like [K22970; EC 1.1.1.62, 1.1.1.270]
dhrs11a (117268096): dehydrogenase/reductase SDR family member 11a [K22970; EC 1.1.1.62, 1.1.1.270]

## Compounds on the reference map, across all species
Cholesterol; Androstenedione; Progesterone; Estrone; Androsterone; Testosterone; 5alpha-Androstane-3,17-dione; Cortisol; Cortisone; Estradiol-17beta; 18-Hydroxycorticosterone; 17alpha-Hydroxyprogesterone; Dehydroepiandrosterone; Aldosterone; Pregnenolone; Corticosterone; 4-Methylpentanal; Estradiol-17alpha; Estrone 3-sulfate; 11-Deoxycorticosterone; 5alpha-Pregnane-3,20-dione; 11alpha-Hydroxyprogesterone; 5beta-Androstane-3,17-dione; Androstan-3alpha,17beta-diol; Dihydrotestosterone; 6beta-Hydroxy-17beta-estradiol; 20alpha-Hydroxy-4-pregnen-3-one; Androstenediol; Etiocholanolone; 17alpha,20alpha-Dihydroxypregn-4-en-3-one; Dehydroepiandrosterone sulfate; Testololactone; 17alpha-Hydroxypregnenolone; 16alpha-Hydroxydehydroepiandrosterone; 16alpha-Hydroxyandrost-4-ene-3,17-dione; Estriol; 11beta-Hydroxyandrost-4-ene-3,17-dione; Adrenosterone; 19-Hydroxyandrost-4-ene-3,17-dione; 7alpha-Hydroxytestosterone; 5beta-Dihydrotestosterone; 19-Hydroxytestosterone; 19-Oxotestosterone; 7alpha-Hydroxyandrost-4-ene-3,17-dione; 19-Oxoandrost-4-ene-3,17-dione; 2-Hydroxyestrone; 2-Methoxyestrone; 16alpha-Hydroxyestrone; 2-Hydroxyestradiol; 2-Methoxy-17beta-estradiol; 17alpha,21-Dihydroxy-5beta-pregnane-3,11,20-trione; Tetrahydrocortisone; Dihydrocortisol; Urocortisol; 11beta,21-Dihydroxy-3,20-oxo-5beta-pregnan-18-al; 3alpha,11beta,21-Trihydroxy-20-oxo-5beta-pregnan-18-al; 11beta,21-Dihydroxy-5beta-pregnane-3,20-dione; Tetrahydrocorticosterone; 21-Hydroxy-5beta-pregnane-3,11,20-trione; 3alpha,21-Dihydroxy-5beta-pregnane-11,20-dione; 5beta-Pregnane-3,20-dione; Pregnanolone; Cortolone; Cortol; 3alpha,20alpha,21-Trihydroxy-5beta-pregnan-11-one; Pregnanediol; 21-Hydroxypregnenolone; 17alpha,21-Dihydroxypregnenolone; 11-Deoxycortisol; 11beta,17alpha,21-Trihydroxypregnenolone; 11-Dehydrocorticosterone; 21-Deoxycortisol; 11beta-Hydroxyprogesterone; 17alpha,20alpha-Dihydroxycholesterol; 20alpha-Hydroxycholesterol; 20alpha,22beta-Dihydroxycholesterol; 22(R)-Hydroxycholesterol; Estradiol-17beta 3-glucuronide; 16-Glucuronide-estriol; Estradiol-17beta 3-sulfate; 2-Methoxyestrone 3-sulfate; 2-Methoxyestradiol-17beta 3-sulfate; 2-Methoxy-estradiol-17beta 3-glucuronide; 2-Methoxyestrone 3-glucuronide; Estrone glucuronide; Testosterone glucuronide; Androsterone glucuronide; Etiocholan-3alpha-ol-17-one 3-glucuronide; Allopregnanolone; Allotetrahydrodeoxycorticosterone; 7alpha-Hydroxypregnenolone; Aldosterone hemiacetal; 5alpha-Dihydrodeoxycorticosterone; 5alpha-Pregnan-20alpha-ol-3-one; 5alpha-Pregnane-3alpha,20alpha-diol; Cholesterol sulfate; 3beta-Hydroxypregn-5-en-20-one sulfate; 7alpha-Hydroxydehydroepiandrosterone; 11beta,17beta-Dihydroxy-4-androsten-3-one; 5alpha-Pregnan-17alpha-ol-3,20-dione; 5alpha-Pregnane-3alpha,17alpha-diol-20-one

## Modules complete in this genome
Steroid hormone biosynthesis, cholesterol => pregnenolone => progesterone (M00107)
C21-Steroid hormone biosynthesis, progesterone => cortisol/cortisone (M00109)
C19/C18-Steroid hormone biosynthesis, pregnenolone => androstenedione => estrone (M00110)
C19-Steroid hormone biosynthesis, pregnenolone => testosterone => dihydrotestosterone (M00976)

## Related pathways
Steroid biosynthesis
